Organism: Actinomadura craniellae. Proteins placed by automatic annotation (unreviewed entries).

Sub-pathway: (S)-tetrahydrodipicolinate from L-aspartate
Step 1 of 4: aspartate kinase (EC 2.7.2.4). Genes: DPM19_13750 (A0A365H6T9)
  L-aspartate + ATP = 4-phospho-L-aspartate + ADP [RHEA:23776]
Step 2 of 4: aspartate-semialdehyde dehydrogenase (EC 1.2.1.11). Genes: asd (DPM19_13755, A0A365H716)
  L-aspartate 4-semialdehyde + phosphate + NADP(+) = 4-phospho-L-aspartate + NADPH + H(+) [RHEA:24284]
Step 3 of 4: 4-hydroxy-tetrahydrodipicolinate synthase (EC 4.3.3.7). Genes: dapA (DPM19_27000, A0A365GYT7)
  L-aspartate 4-semialdehyde + pyruvate = (2S,4S)-4-hydroxy-2,3,4,5-tetrahydrodipicolinate + H2O + H(+) [RHEA:34171]
Step 4 of 4: 4-hydroxy-tetrahydrodipicolinate reductase (EC 1.17.1.8). Genes: dapB (DPM19_26955, A0A365GYV2)
  (S)-2,3,4,5-tetrahydrodipicolinate + NAD(+) + H2O = (2S,4S)-4-hydroxy-2,3,4,5-tetrahydrodipicolinate + NADH + H(+) [RHEA:35323]
  (S)-2,3,4,5-tetrahydrodipicolinate + NADP(+) + H2O = (2S,4S)-4-hydroxy-2,3,4,5-tetrahydrodipicolinate + NADPH + H(+) [RHEA:35331]

Sub-pathway: LL-2,6-diaminopimelate from (S)-tetrahydrodipicolinate (succinylase route)
Step 3 of 3: succinyl-diaminopimelate desuccinylase (EC 3.5.1.18). Genes: DPM19_03825 (A0A365HAM8)
  N-succinyl-(2S,6S)-2,6-diaminopimelate + H2O = (2S,6S)-2,6-diaminopimelate + succinate [RHEA:22608]

Sub-pathway: DL-2,6-diaminopimelate from LL-2,6-diaminopimelate
Step 1 of 1: diaminopimelate epimerase (EC 5.1.1.7). Genes: dapF (DPM19_27165, A0A365GYW7)
  (2S,6S)-2,6-diaminopimelate = meso-2,6-diaminopimelate [RHEA:15393]

Sub-pathway: L-lysine from DL-2,6-diaminopimelate
Step 1 of 1: diaminopimelate decarboxylase (EC 4.1.1.20). Genes: lysA (DPM19_25965, A0A365H1U0), lysA (DPM19_08170, A0A365HBU9)
  meso-2,6-diaminopimelate + H(+) = L-lysine + CO2 [RHEA:15101]

Pathway: L-lysine biosynthesis via DAP pathway (amino-acid biosynthesis) in Actinomadura craniellae.
